Cholesterol metabolism in Limosa lapponica baueri

Class: Steroid metabolism. Proteins placed by automatic annotation (unreviewed entries).

Member: glucosylceramidase (EC 3.2.1.45); galactosylceramidase (EC 3.2.1.46). Genes: llap_15036 (A0A2I0TLG3)
  a beta-D-glucosyl-(1<->1')-N-acylsphing-4-enine + cholesterol = cholesteryl 3-beta-D-glucoside + an N-acylsphing-4-enine [RHEA:58264]
  beta-D-glucosyl-N-(9Z-octadecenoyl)-sphing-4E-enine + cholesterol = N-(9Z-octadecenoyl)-sphing-4-enine + cholesteryl 3-beta-D-glucoside [RHEA:58324]
  1-(beta-D-galactosyl)-N-dodecanoylsphing-4-enine + cholesterol = cholesteryl 3-beta-D-galactoside + N-dodecanoylsphing-4-enine [RHEA:70255]
  a beta-D-galactosyl-(1<->1')-N-acylsphing-4-enine + cholesterol = cholesteryl 3-beta-D-galactoside + an N-acylsphing-4-enine [RHEA:70235]
  a beta-D-glucosyl-(1<->1')-N-acylsphing-4-enine + H2O = an N-acylsphing-4-enine + D-glucose [RHEA:13269]
  cholesteryl 3-beta-D-glucoside + H2O = cholesterol + D-glucose [RHEA:11956]
  a beta-D-galactosyl-(1<->1')-N-acylsphing-4-enine + H2O = D-galactose + an N-acylsphing-4-enine [RHEA:14297]
  beta-D-xylosyl-(1<->1')-N-(9Z-octadecenoyl)-sphing-4-enine + cholesterol = cholesteryl 3-beta-D-xyloside + N-(9Z-octadecenoyl)-sphing-4-enine [RHEA:70251]
  beta-D-glucosyl-N-dodecanoylsphing-4-enine + cholesterol = N-dodecanoylsphing-4-enine + cholesteryl 3-beta-D-glucoside [RHEA:70307]
  beta-D-glucosyl-(1<->1)-N-octadecanoylsphing-4-enine + cholesterol = cholesteryl 3-beta-D-glucoside + N-octadecanoylsphing-4-enine [RHEA:70311]
  a beta-D-xylosyl-(1<->1')-N-acylsphing-4-enine + cholesterol = cholesteryl 3-beta-D-xyloside + an N-acylsphing-4-enine [RHEA:70239]
  beta-D-glucosyl-N-octanoylsphing-4E-enine + cholesterol = N-octanoylsphing-4-enine + cholesteryl 3-beta-D-glucoside [RHEA:70303]
  beta-D-glucosyl-(1<->1')-N-(15Z-tetracosenoyl)-sphing-4-enine + cholesterol = N-(15Z-tetracosenoyl)-sphing-4-enine + cholesteryl 3-beta-D-glucoside [RHEA:70315]
